Organism: Pseudoduganella rivuli. Proteins placed by automatic annotation (unreviewed entries).

Sub-pathway: phosphatidylethanolamine from CDP-diacylglycerol
Step 2 of 2: phosphatidylserine decarboxylase (EC 4.1.1.65). Genes: psd (GJ700_00060, A0A7X2IHI4)
  a 1,2-diacyl-sn-glycero-3-phospho-L-serine + H(+) = a 1,2-diacyl-sn-glycero-3-phosphoethanolamine + CO2 [RHEA:20828]

Pathway: phosphatidylethanolamine biosynthesis (phospholipid metabolism) in Pseudoduganella rivuli.
